DUMP biosynthesis in Thermobifida cellulosilytica TB100

Class: Pyrimidine metabolism. Proteins placed by automatic annotation (unreviewed entries).

Sub-pathway: dUMP from dCTP
Step 1 of 1: dCTP deaminase (dUMP-forming) (EC 3.5.4.30). Genes: dcd (AC529_17675, A0A147KDP7)
  dCTP + 2 H2O = dUMP + NH4(+) + diphosphate [RHEA:19205]

Sub-pathway: dUMP from dCTP (dUTP route)
Step 2 of 2: dUTP diphosphatase (EC 3.6.1.23). Genes: dut (AC529_05355, A0A147KK43)
  dUTP + H2O = dUMP + diphosphate + H(+) [RHEA:10248]
